A KEGG organism pathway
Organism: Synechocystis sp. PCC 6803 (Prokaryotes > Bacteria > Cyanobacteriota > Synechocystis)
Genes are placed on KEGG's reference pathway by orthology. The organism may not use every step.

Reactions:
- UDP-glucose => UDP-glucuronate. UDP-glucose + H2O + 2 NAD+ <=> UDP-glucuronate + 2 NADH + 2 H+ (R00286, EC 1.1.1.22). Catalysed by UDPglucose 6-dehydrogenase: MYO_12750.
- D-Glucuronate <=> L-Gulonate. L-Gulonate + NADP+ <=> D-Glucuronate + NADPH + H+ (R01481, EC 1.1.1.2). Catalysed by alcohol dehydrogenase (NADP+): MYO_118450.
- D-Glucuronolactone <=> D-Glucarate. D-Glucuronolactone + NAD+ + 2 H2O <=> D-Glucarate + NADH + H+ (R02957, EC 1.2.1.3). Catalysed by aldehyde dehydrogenase (NAD+): MYO_126270.
- 2,5-Dioxopentanoate <=> 2-Oxoglutarate. 2,5-Dioxopentanoate + NADP+ + H2O <=> 2-Oxoglutarate + NADPH + H+ (R00264, EC 1.2.1.3). Catalysed by aldehyde dehydrogenase (NAD+): MYO_126270.

Compounds on the reference map, across all species:
Pyruvate; 2-Oxoglutarate; UDP-glucose; Ascorbate; GDP-mannose; myo-Inositol; UDP-glucuronate; D-Glucuronate; D-Arabinose; D-Xylulose 5-phosphate; L-Arabinose; D-Galacturonate; 2,5-Dioxopentanoate; L-Arabinonate; D-Tagaturonate; UDP-D-galacturonate; 3-Dehydro-L-gulonate; D-Arabinono-1,4-lactone; 5-Dehydro-4-deoxy-D-glucarate; 2-Dehydro-3-deoxy-L-arabinonate; L-Gulonate; D-Glucarate; D-Arabinonate; D-Galactarate; L-Gulono-1,4-lactone; Monodehydroascorbate; L-Ribulose 5-phosphate; L-Arabinono-1,4-lactone; L-Galactono-1,4-lactone; 2-Hydroxy-3-oxopropanoate; Threonate; L-Galactose; GDP-L-galactose; D-Glucuronolactone; beta-D-Glucuronoside; 3-Dehydro-L-threonate; L-xylo-Hexulonolactone; L-Xylulose 5-phosphate; 2-Dehydro-3-deoxy-D-xylonate; 2-Dehydro-3-deoxy-D-glucarate; 1-Phospho-alpha-D-galacturonate; (4R,5S)-4,5,6-Trihydroxy-2,3-dioxohexanoate; D-Glucuronate 1-phosphate; L-Xylonate; L-Lyxonate; Dehydroascorbate; Dehydro-D-arabinono-1,4-lactone; 3-Dehydro-L-gulonate 6-phosphate; L-Gulose; L-Gulose 1-phosphate; GDP-L-gulose; beta-L-Galactose 1-phosphate; L-Galactonate; L-Ascorbate 6-phosphate; D-Galactaro-1,5-lactone; D-Galactaro-1,4-lactone; L-Galactono-1,5-lactone

The pathway described above: Ascorbate and aldarate metabolism - Synechocystis sp. PCC 6803
KEGG pathway syz00053
Class: Metabolism > Carbohydrate metabolism

Related pathways:
- Citrate cycle (TCA cycle); Pentose and glucuronate interconversions; Fructose and mannose metabolism; Amino sugar and nucleotide sugar metabolism; Glyoxylate and dicarboxylate metabolism
